Pathway: beta-Alanine metabolism - Haloferax volcanii SVX82
KEGG pathway hln00410
Organism: Haloferax volcanii SVX82 (Prokaryotes > Archaea > Methanobacteriota > Haloferax)
Derived from the reference map by orthology, which does not show that the pathway is active here.
Class: Metabolism > Metabolism of other amino acids

## Reactions
* beta-Alanine <=> 3-Oxopropanoate. beta-Alanine + 2-Oxoglutarate <=> 3-Oxopropanoate + L-Glutamate (R00908, EC 2.6.1.19). Catalysed by 4-aminobutyrate aminotransferase: puue (SVXHx_1748), puue2 (SVXHx_2479), puue (SVXHx_3543); 4-aminobutyrate aminotransferase / (S)-3-amino-2-methylpropionate transaminase / 5-aminovalerate transaminase: gabt (SVXHx_3403).
* beta-Alanine => D-4'-Phosphopantothenate. ATP + (R)-4-Phosphopantoate + beta-Alanine <=> AMP + Diphosphate + D-4'-Phosphopantothenate (R09379, EC 6.3.2.36). Catalysed by 4-phosphopantoate---beta-alanine ligase: pps (SVXHx_0633).
* L-Aspartate => beta-Alanine. L-Aspartate <=> beta-Alanine + CO2 (R00489, EC 4.1.1.11). Catalysed by tyrosine decarboxylase / aspartate 1-decarboxylase: mfna (SVXHx_0769).
* 5,6-Dihydrouracil <=> 3-Ureidopropionate. 5,6-Dihydrouracil + H2O <=> 3-Ureidopropionate (R02269, EC 3.5.2.2). Catalysed by dihydropyrimidinase: dht (SVXHx_4060).
* 3-Ureidopropionate <=> beta-Alanine. 3-Ureidopropionate + H2O <=> beta-Alanine + CO2 + Ammonia (R00905, EC 3.5.1.6). Catalysed by beta-ureidopropionase / N-carbamoyl-L-amino-acid hydrolase: SVXHx_4199.
* 3-Aminopropanal => beta-Alanine. 3-Aminopropanal + NAD+ + H2O <=> beta-Alanine + NADH + H+ (R00904, EC 1.2.1.3). Catalysed by aldehyde dehydrogenase (NAD+): aldh (SVXHx_1140), aldh (SVXHx_3482).
* 4-Aminobutyraldehyde => 4-Aminobutanoate. 4-Aminobutyraldehyde + NAD+ + H2O <=> 4-Aminobutanoate + NADH + H+ (R02549, EC 1.2.1.3). Catalysed by aldehyde dehydrogenase (NAD+): aldh.
